Nucleotides and nucleic acids in Loktanella hongkongensis DSM 17492
Subsystem of EMBL GEMs Loktanella hongkongensis DSM 17492, a genome-scale metabolic model of Loktanella hongkongensis DSM 17492. It holds 7 reactions and 6 genes.
The model file names no subsystems; reactions are grouped by the subsystem or pathway that their identifiers have in BiGG, VMH, KEGG or MetaCyc, so a group may be only a fragment of its pathway.

- H2O + 3'-AMP → Adenosine + Phosphate in the cytosol. 3  nucleotidase  3  AMP (EC 3.1.3.6), encoded by WP_017929484.1.
- H2O + 3'-UMP → Phosphate + Uridine in the cytosol. 3  nucleotidase  3  UMP (EC 3.1.3.6), encoded by WP_017929484.1.
- H2O + 3'-cmp → Cytidine + Phosphate in the cytosol. 3  nucleotidase  3  cMP (EC 3.1.3.6), encoded by WP_017929484.1.
- H2O + 3'-GMP → Guanosine + Phosphate in the cytosol. 3  nucleotidase  guanosine 3  phosphate (EC 3.1.3.6), encoded by WP_017929484.1.
- ATP + N2-Formyl-N1-(5-phospho-D-ribosyl)glycinamide + L-Glutamine + H2O → ADP + 2-(Formamido)-N1-(5-phospho-D-ribosyl)acetamidine + L-Glutamate + 2 H+ + Phosphate in the cytosol. Phosphoribosylformylglycinamidine synthase (EC 6.3.5.3), encoded by WP_017928368.1 and WP_017928718.1 and WP_017928719.1.
- ATP + 2-(Formamido)-N1-(5-phospho-D-ribosyl)acetamidine → ADP + 5-amino-1-(5-phospho-D-ribosyl)imidazole + H+ + Phosphate in the cytosol. Phosphoribosylaminoimidazole synthetase (EC 6.3.3.1), encoded by WP_017928498.1.
- 2 H2O + O2 + Urate → Allantoin + CO2 + Hydrogen peroxide in the cytosol. Uricase (EC 1.7.3.3), encoded by WP_017929827.1.